A KEGG organism pathway
Organism: Spiroplasma sabaudiense (Prokaryotes > Bacteria > Mycoplasmatota > Spiroplasma)
Genes are placed on KEGG's reference pathway by orthology. The organism may not use every step.
Only part of this genome's gene assignments is listed here.

Reactions
  L-Tyrosine => L-Tyrosyl-tRNA(Tyr). ATP + L-Tyrosine + tRNA(Tyr) <=> AMP + Diphosphate + L-Tyrosyl-tRNA(Tyr) (R02918, EC 6.1.1.1). Catalysed by tyrosyl-tRNA synthetase: tyrS (SSABA_v1c06930).
  L-Alanine => L-Alanyl-tRNA. ATP + L-Alanine + tRNA(Ala) <=> AMP + Diphosphate + L-Alanyl-tRNA (R03038, EC 6.1.1.7). Catalysed by alanyl-tRNA synthetase: alaS1 (SSABA_v1c01910), alaS2 (SSABA_v1c02040).
  L-Arginine => L-Arginyl-tRNA(Arg). ATP + L-Arginine + tRNA(Arg) <=> AMP + Diphosphate + L-Arginyl-tRNA(Arg) (R03646, EC 6.1.1.19). Catalysed by arginyl-tRNA synthetase: argS (SSABA_v1c02250).
  L-Asparagine => L-Asparaginyl-tRNA(Asn). ATP + L-Asparagine + tRNA(Asn) <=> AMP + Diphosphate + L-Asparaginyl-tRNA(Asn) (R03648, EC 6.1.1.22). Catalysed by asparaginyl-tRNA synthetase: asnC (SSABA_v1c00890).
  L-Asparaginyl-tRNA(Asn) => L-Aspartyl-tRNA(Asn). L-Asparaginyl-tRNA(Asn) + L-Glutamate + Orthophosphate + ADP <=> L-Aspartyl-tRNA(Asn) + L-Glutamine + ATP + H2O (R04212, EC 6.3.5.6). Catalysed by aspartyl-tRNA(Asn)/glutamyl-tRNA(Gln) amidotransferase subunit A: gatA (SSABA_v1c01090); aspartyl-tRNA(Asn)/glutamyl-tRNA(Gln) amidotransferase subunit B: gatB (SSABA_v1c01100); aspartyl-tRNA(Asn)/glutamyl-tRNA(Gln) amidotransferase subunit C: gatC (SSABA_v1c01080).
  L-Cysteine => L-Cysteinyl-tRNA(Cys). ATP + L-Cysteine + tRNA(Cys) <=> AMP + Diphosphate + L-Cysteinyl-tRNA(Cys) (R03650, EC 6.1.1.16). Catalysed by cysteinyl-tRNA synthetase: cysS (SSABA_v1c00310).
  L-Glutamate => L-Glutamyl-tRNA(Gln). ATP + L-Glutamate + tRNA(Gln) <=> AMP + Diphosphate + L-Glutamyl-tRNA(Gln) (R03651, EC 6.1.1.24). Catalysed by nondiscriminating glutamyl-tRNA synthetase: gltX (SSABA_v1c08250).
  Glutaminyl-tRNA => L-Glutamyl-tRNA(Gln). Glutaminyl-tRNA + L-Glutamate + Orthophosphate + ADP <=> L-Glutamyl-tRNA(Gln) + L-Glutamine + ATP + H2O (R03905, EC 6.3.5.7). Catalysed by aspartyl-tRNA(Asn)/glutamyl-tRNA(Gln) amidotransferase subunit A: gatA; aspartyl-tRNA(Asn)/glutamyl-tRNA(Gln) amidotransferase subunit B: gatB; aspartyl-tRNA(Asn)/glutamyl-tRNA(Gln) amidotransferase subunit C: gatC.
  Glycine => Glycyl-tRNA(Gly). ATP + Glycine + tRNA(Gly) <=> AMP + Diphosphate + Glycyl-tRNA(Gly) (R03654, EC 6.1.1.14). Catalysed by glycyl-tRNA synthetase: glyS (SSABA_v1c03210).
  L-Histidine => L-Histidyl-tRNA(His). ATP + L-Histidine + tRNA(His) <=> AMP + Diphosphate + L-Histidyl-tRNA(His) (R03655, EC 6.1.1.21). Catalysed by histidyl-tRNA synthetase: hisS (SSABA_v1c04500).
  L-Isoleucine => L-Isoleucyl-tRNA(Ile). ATP + L-Isoleucine + tRNA(Ile) <=> AMP + Diphosphate + L-Isoleucyl-tRNA(Ile) (R03656, EC 6.1.1.5). Catalysed by isoleucyl-tRNA synthetase: ileS (SSABA_v1c05950).
  L-Leucine => L-Leucyl-tRNA. ATP + L-Leucine + tRNA(Leu) <=> AMP + Diphosphate + L-Leucyl-tRNA (R03657, EC 6.1.1.4). Catalysed by leucyl-tRNA synthetase: leuS (SSABA_v1c07150).
  L-Lysine => L-Lysyl-tRNA. ATP + L-Lysine + tRNA(Lys) <=> AMP + Diphosphate + L-Lysyl-tRNA (R03658, EC 6.1.1.6). Catalysed by lysyl-tRNA synthetase, class II: lysS (SSABA_v1c00180).
  L-Methionine => L-Methionyl-tRNA. ATP + L-Methionine + tRNA(Met) <=> AMP + Diphosphate + L-Methionyl-tRNA (R03659, EC 6.1.1.10). Catalysed by methionyl-tRNA synthetase: metS (SSABA_v1c08340).
  L-Methionyl-tRNA + 10-Formyltetrahydrofolate <=> Tetrahydrofolate + N-Formylmethionyl-tRNA (R03940, EC 2.1.2.9). Catalysed by methionyl-tRNA formyltransferase: fmt (SSABA_v1c02960).
  L-Phenylalanine => L-Phenylalanyl-tRNA(Phe). ATP + L-Phenylalanine + tRNA(Phe) <=> AMP + Diphosphate + L-Phenylalanyl-tRNA(Phe) (R03660, EC 6.1.1.20). Catalysed by phenylalanyl-tRNA synthetase alpha chain: pheS (SSABA_v1c06090); phenylalanyl-tRNA synthetase beta chain: pheT (SSABA_v1c06080).
  L-Proline => L-Prolyl-tRNA(Pro). ATP + L-Proline + tRNA(Pro) <=> AMP + Diphosphate + L-Prolyl-tRNA(Pro) (R03661, EC 6.1.1.15). Catalysed by prolyl-tRNA synthetase: proS (SSABA_v1c01340).
  L-Serine => L-Seryl-tRNA(Ser). ATP + L-Serine + tRNA(Ser) <=> AMP + Diphosphate + L-Seryl-tRNA(Ser) (R03662, EC 6.1.1.11). Catalysed by seryl-tRNA synthetase: serS (SSABA_v1c00050).
  L-Threonine => L-Threonyl-tRNA(Thr). ATP + L-Threonine + tRNA(Thr) <=> AMP + Diphosphate + L-Threonyl-tRNA(Thr) (R03663, EC 6.1.1.3). Catalysed by threonyl-tRNA synthetase: thrS (SSABA_v1c01540).
  L-Tryptophan => L-Tryptophanyl-tRNA(Trp). ATP + L-Tryptophan + tRNA(Trp) <=> AMP + Diphosphate + L-Tryptophanyl-tRNA(Trp) (R03664, EC 6.1.1.2). Catalysed by tryptophanyl-tRNA synthetase: trpS (SSABA_v1c07910).
  L-Valine => L-Valyl-tRNA(Val). ATP + L-Valine + tRNA(Val) <=> AMP + Diphosphate + L-Valyl-tRNA(Val) (R03665, EC 6.1.1.9). Catalysed by valyl-tRNA synthetase: valS (SSABA_v1c04730).
  L-Aspartate => L-Aspartyl-tRNA(Asp). tRNA(Asp) + L-Aspartate + ATP <=> L-Aspartyl-tRNA(Asp) + Diphosphate + AMP (R05577, EC 6.1.1.12). Catalysed by aspartyl-tRNA synthetase: aspS (SSABA_v1c04510).
  L-Glutamate => L-Glutamyl-tRNA(Glu). tRNA(Glu) + L-Glutamate + ATP <=> L-Glutamyl-tRNA(Glu) + Diphosphate + AMP (R05578, EC 6.1.1.24). Catalysed by nondiscriminating glutamyl-tRNA synthetase: gltX.
  L-Serine => L-Seryl-tRNA(Sec). ATP + L-Serine + tRNA(Sec) <=> AMP + Diphosphate + L-Seryl-tRNA(Sec) (R08218, EC 6.1.1.11). Catalysed by seryl-tRNA synthetase: serS.

Other genes on the map
  SSABA_v1t230: tRNA-Gln [K14223]
  SSABA_v1t160: tRNA-Phe [K14231]
  SSABA_v1t270: tRNA-Trp [K14235]
  SSABA_v1t240: tRNA-Tyr [K14236]

Name of this pathway: Aminoacyl-tRNA biosynthesis - Spiroplasma sabaudiense
KEGG pathway ssab00970
Class: Genetic Information Processing > Translation
